# Padi1
Organism: Mus musculus (translated from human by orthology)
Identifier: Q9Z185
Protein name: Protein-arginine deiminase type-1

Regulation collected from pathway and interaction resources:
1. Ar (Androgen receptor) regulates transcription of Padi1 [HTRIdb; PMID 20610535]
2. Esr2 (Estrogen receptor beta) regulates transcription of Padi1 [PAZAR; PMID 21235772]
3. Nfkb1 (Nuclear factor NF-kappa-B p105 subunit) induces transcription of Padi1 [HTRI, HTRIdb, DoRothEA confidence D; PMID 20596086]
4. Rela (Transcription factor p65) induces transcription of Padi1 [HTRI, HTRIdb, DoRothEA confidence D; PMID 20596086]
5. Smarca4 (SWI/SNF-related matrix-associated actin-dependent regulator of chromatin subfamily A member 4) regulates transcription of Padi1 [PAZAR; PMID 19505939]
6. Sp1 induces transcription of Padi1 [DoRothEA-A, ExTRI, GEREDB, HTRI, HTRIdb, NTNU.Curated, TRRUST, DoRothEA confidence A; PMID 17851584]
7. Sp3 (Transcription factor Sp3) induces transcription of Padi1 [DoRothEA-A, ExTRI, GEREDB, HTRI, HTRIdb, NTNU.Curated, TRRUST, DoRothEA confidence A; PMID 17851584]